Glycerophospholipid metabolism in Persephonella marina EX H1
Subsystem of EMBL GEMs Persephonella marina EX H1, a genome-scale metabolic model of Persephonella marina EX H1. It holds 94 reactions and 11 genes.
The model file names no subsystems; reactions are grouped by the subsystem or pathway that their identifiers have in BiGG, VMH, KEGG or MetaCyc, so a group may be only a fragment of its pathway.

1. Acyl-(acyl carrier protein):phosphate acyltransferase (C12:0)
   Dodecanoyl-ACP (n-C12:0ACP) + H+ + Phosphate -> Acyl carrier protein + Dodecanoly-phosphate (n-C12:0)  (cytosol)
   Genes: WP_012676062.1

2. Acyl-phosphate:glycerol-3-phosphate acyltransferase (C12:0)
   Dodecanoly-phosphate (n-C12:0) + Glycerol 3-phosphate -> 1-dodecanoyl-sn-glycerol 3-phosphate + H+ + Phosphate  (cytosol)
   Genes: WP_012675357.1

3. 1-tetradecanoyl-sn-glycerol 3-phosphate O-acyltransferase (n-C12:0), EC 2.3.1.51
   1-dodecanoyl-sn-glycerol 3-phosphate + Dodecanoyl-ACP (n-C12:0ACP) -> Acyl carrier protein + 1,2-didodecanoyl-sn-glycerol 3-phosphate  (cytosol)

4. CDP-diacylglycerol synthetase (n-C12:0), EC 2.7.7.41
   CTP + H+ + 1,2-didodecanoyl-sn-glycerol 3-phosphate -> CDP-1,2-didodecanoylglycerol + Diphosphate  (cytosol)
   Genes: WP_012676782.1 or WP_015898873.1

5. Phosphatidylglycerol synthase (n-C12:0), EC 2.7.8.5
   CDP-1,2-didodecanoylglycerol + Glycerol 3-phosphate -> CMP + H+ + Phosphatidylglycerophosphate (didodecanoyl, n-C12:0)  (cytosol)
   Genes: WP_012675404.1 or WP_012676285.1

6. Phosphatidylglycerol phosphate phosphatase (n-C14:0), EC 3.1.3.27
   H2O + Phosphatidylglycerophosphate (didodecanoyl, n-C12:0) -> Phosphatidylglycerol (didodecanoyl, n-C12:0) + Phosphate  (cytosol)
   Genes: WP_049756076.1

7. Acyl-(acyl carrier protein):phosphate acyltransferase (C14:0)
   H+ + Myristoyl-ACP (n-C14:0ACP) + Phosphate -> Acyl carrier protein + Tetradecanoyl-phosphate (n-C14:0)  (cytosol)
   Genes: WP_012676062.1

8. Acyl-phosphate:glycerol-3-phosphate acyltransferase (C14:0)
   Glycerol 3-phosphate + Tetradecanoyl-phosphate (n-C14:0) -> 1-tetradecanoyl-sn-glycerol 3-phosphate + H+ + Phosphate  (cytosol)
   Genes: WP_012675357.1

9. 1-tetradecanoyl-sn-glycerol 3-phosphate O-acyltransferase (n-C14:0), EC 2.3.1.51
   1-tetradecanoyl-sn-glycerol 3-phosphate + Myristoyl-ACP (n-C14:0ACP) -> Acyl carrier protein + 1,2-ditetradecanoyl-sn-glycerol 3-phosphate  (cytosol)

10. CDP-diacylglycerol synthetase (n-C14:0), EC 2.7.7.41
   CTP + H+ + 1,2-ditetradecanoyl-sn-glycerol 3-phosphate -> CDP-1,2-ditetradecanoylglycerol + Diphosphate  (cytosol)
   Genes: WP_012676782.1 or WP_015898873.1

11. Phosphatidylglycerol synthase (n-C14:0)
   CDP-1,2-ditetradecanoylglycerol + Glycerol 3-phosphate -> CMP + H+ + Phosphatidylglycerophosphate (ditetradecanoyl, n-C14:0)  (cytosol)
   Genes: WP_012675404.1 or WP_012676285.1

12. Phosphatidylglycerol phosphate phosphatase (n-C14:0)
   H2O + Phosphatidylglycerophosphate (ditetradecanoyl, n-C14:0) -> Phosphatidylglycerol (ditetradecanoyl, n-C14:0) + Phosphate  (cytosol)
   Genes: WP_049756076.1

13. Acyl-(acyl carrier protein):phosphate acyltransferase (C14:1)
   H+ + Phosphate + Cis-tetradec-7-enoyl-[acyl-carrier protein] (n-C14:1) -> Acyl carrier protein + Tetradecanoyl-phosphate (n-C14:1)  (cytosol)
   Genes: WP_012676062.1

14. Acyl-phosphate:glycerol-3-phosphate acyltransferase (C14:1)
   Glycerol 3-phosphate + Tetradecanoyl-phosphate (n-C14:1) -> 1-tetradec-7-enoyl-sn-glycerol 3-phosphate + H+ + Phosphate  (cytosol)
   Genes: WP_012675357.1

15. 1-tetradec-7-enoyl-sn-glycerol 3-phosphate O-acyltransferase (n-C14:1), EC 2.3.1.51
   1-tetradec-7-enoyl-sn-glycerol 3-phosphate + Cis-tetradec-7-enoyl-[acyl-carrier protein] (n-C14:1) -> Acyl carrier protein + 1,2-ditetradec-7-enoyl-sn-glycerol 3-phosphate  (cytosol)

16. CDP-diacylglycerol synthetase (n-C14:1), EC 2.7.7.41
   CTP + H+ + 1,2-ditetradec-7-enoyl-sn-glycerol 3-phosphate -> CDP-1,2-ditetradec-7-enoylglycerol + Diphosphate  (cytosol)
   Genes: WP_015898873.1

17. Phosphatidylglycerol synthase (n-C14:1)
   CDP-1,2-ditetradec-7-enoylglycerol + Glycerol 3-phosphate -> CMP + H+ + Phosphatidylglycerophosphate (ditetradec-7-enoyl, n-C14:1)  (cytosol)
   Genes: WP_012675404.1

18. Phosphatidylglycerol phosphate phosphatase (n-C14:1)
   H2O + Phosphatidylglycerophosphate (ditetradec-7-enoyl, n-C14:1) -> Phosphatidylglycerol (ditetradec-7-enoyl, n-C14:1) + Phosphate  (cytosol)
   Genes: WP_049756076.1

19. Acyl-(acyl carrier protein):phosphate acyltransferase (C16:0)
   H+ + Palmitoyl-ACP (n-C16:0ACP) + Phosphate -> Acyl carrier protein + Hexadecanoyl-phosphate (n-C16:0)  (cytosol)
   Genes: WP_012676062.1

20. Acyl-phosphate:glycerol-3-phosphate acyltransferase (C16:0)
   Glycerol 3-phosphate + Hexadecanoyl-phosphate (n-C16:0) -> 1-hexadecanoyl-sn-glycerol 3-phosphate + H+ + Phosphate  (cytosol)
   Genes: WP_012675357.1

21. 1-hexadecanoyl-sn-glycerol 3-phosphate O-acyltransferase (n-C16:0), EC 2.3.1.51
   1-hexadecanoyl-sn-glycerol 3-phosphate + Palmitoyl-ACP (n-C16:0ACP) -> Acyl carrier protein + 1,2-dihexadecanoyl-sn-glycerol 3-phosphate  (cytosol)
   Genes: WP_012675220.1

22. CDP-diacylglycerol synthetase (n-C16:0), EC 2.7.7.41
   CTP + H+ + 1,2-dihexadecanoyl-sn-glycerol 3-phosphate -> CDP-1,2-dihexadecanoylglycerol + Diphosphate  (cytosol)
   Genes: WP_012676782.1 or WP_015898873.1

23. Phosphatidylglycerol synthase (n-C16:0), EC 2.7.8.5
   CDP-1,2-dihexadecanoylglycerol + Glycerol 3-phosphate -> CMP + H+ + Phosphatidylglycerophosphate (dihexadecanoyl, n-C16:0)  (cytosol)
   Genes: WP_012675404.1 or WP_012676285.1

24. Phosphatidylglycerol phosphate phosphatase (n-C16:0), EC 3.1.3.27
   H2O + Phosphatidylglycerophosphate (dihexadecanoyl, n-C16:0) -> Phosphatidylglycerol (dihexadecanoyl, n-C16:0) + Phosphate  (cytosol)
   Genes: WP_049756076.1

25. Acyl-(acyl carrier protein):phosphate acyltransferase (C16:1)
   H+ + Cis-hexadec-9-enoyl-[acyl-carrier protein] (n-C16:1) + Phosphate -> Acyl carrier protein + Hexadecanoyl-phosphate (n-C16:1)  (cytosol)
   Genes: WP_012676062.1

26. Acyl-phosphate:glycerol-3-phosphate acyltransferase (C16:1)
   Glycerol 3-phosphate + Hexadecanoyl-phosphate (n-C16:1) -> 1-hexadec-9-enoyl-sn-glycerol 3-phosphate + H+ + Phosphate  (cytosol)
   Genes: WP_012675357.1

27. 1-hexadec-7-enoyl-sn-glycerol 3-phosphate O-acyltransferase (n-C16:1), EC 2.3.1.51
   1-hexadec-9-enoyl-sn-glycerol 3-phosphate + Cis-hexadec-9-enoyl-[acyl-carrier protein] (n-C16:1) -> Acyl carrier protein + 1,2-dihexadec-9-enoyl-sn-glycerol 3-phosphate  (cytosol)
   Genes: WP_012675220.1

28. CDP-diacylglycerol synthetase (n-C16:1), EC 2.7.7.41
   CTP + H+ + 1,2-dihexadec-9-enoyl-sn-glycerol 3-phosphate -> CDP-1,2-dihexadec-9-enoylglycerol + Diphosphate  (cytosol)
   Genes: WP_012676782.1 or WP_015898873.1

29. Phosphatidylglycerol synthase (n-C16:1), EC 2.7.8.5
   CDP-1,2-dihexadec-9-enoylglycerol + Glycerol 3-phosphate -> CMP + H+ + Phosphatidylglycerophosphate (dihexadec-9-enoyl, n-C16:1)  (cytosol)
   Genes: WP_012675404.1 or WP_012676285.1

30. Phosphatidylglycerol phosphate phosphatase (n-C16:1), EC 3.1.3.27
   H2O + Phosphatidylglycerophosphate (dihexadec-9-enoyl, n-C16:1) -> Phosphatidylglycerol (dihexadec-9-enoyl, n-C16:1) + Phosphate  (cytosol)
   Genes: WP_049756076.1

31. Acyl-(acyl carrier protein):phosphate acyltransferase (C18:0)
   H+ + Octadecanoyl-ACP (n-C18:0ACP) + Phosphate -> Acyl carrier protein + Octadecanoyl-phosphate (n-C18:0)  (cytosol)
   Genes: WP_012676062.1

32. Acyl-phosphate:glycerol-3-phosphate acyltransferase (C18:0)
   Glycerol 3-phosphate + Octadecanoyl-phosphate (n-C18:0) -> 1-octadecanoyl-sn-glycerol 3-phosphate + H+ + Phosphate  (cytosol)
   Genes: WP_012675357.1

33. 1-octadecanoyl-sn-glycerol 3-phosphate O-acyltransferase (n-C18:0), EC 2.3.1.51
   1-octadecanoyl-sn-glycerol 3-phosphate + Octadecanoyl-ACP (n-C18:0ACP) -> Acyl carrier protein + 1,2-dioctadecanoyl-sn-glycerol 3-phosphate  (cytosol)
   Genes: WP_012675220.1

34. CDP-diacylglycerol synthetase (n-C18:0), EC 2.7.7.41
   CTP + H+ + 1,2-dioctadecanoyl-sn-glycerol 3-phosphate -> CDP-1,2-dioctadecanoylglycerol + Diphosphate  (cytosol)
   Genes: WP_012676782.1 or WP_015898873.1

35. Phosphatidylglycerol synthase (n-C18:0), EC 2.7.8.5
   CDP-1,2-dioctadecanoylglycerol + Glycerol 3-phosphate -> CMP + H+ + Phosphatidylglycerophosphate (dioctadecanoyl, n-C18:0)  (cytosol)
   Genes: WP_012675404.1 or WP_012676285.1

36. Phosphatidylglycerol phosphate phosphatase (n-C18:0), EC 3.1.3.27
   H2O + Phosphatidylglycerophosphate (dioctadecanoyl, n-C18:0) -> Phosphatidylglycerol (dioctadecanoyl, n-C18:0) + Phosphate  (cytosol)
   Genes: WP_049756076.1

37. Acyl-(acyl carrier protein):phosphate acyltransferase (C18:1)
   H+ + Cis-octadec-11-enoyl-[acyl-carrier protein] (n-C18:1) + Phosphate -> Acyl carrier protein + Octadecanoyl-phosphate (n-C18:1)  (cytosol)
   Genes: WP_012676062.1

38. Acyl-phosphate:glycerol-3-phosphate acyltransferase (C18:1)
   Glycerol 3-phosphate + Octadecanoyl-phosphate (n-C18:1) -> 1-octadec-11-enoyl-sn-glycerol 3-phosphate + H+ + Phosphate  (cytosol)
   Genes: WP_012675357.1

39. 1-octadec-7-enoyl-sn-glycerol 3-phosphate O-acyltransferase (n-C18:1), EC 2.3.1.51
   1-octadec-11-enoyl-sn-glycerol 3-phosphate + Cis-octadec-11-enoyl-[acyl-carrier protein] (n-C18:1) -> Acyl carrier protein + 1,2-dioctadec-11-enoyl-sn-glycerol 3-phosphate  (cytosol)
   Genes: WP_012675220.1

40. CDP-diacylglycerol synthetase (n-C18:1), EC 2.7.7.41
   CTP + H+ + 1,2-dioctadec-11-enoyl-sn-glycerol 3-phosphate -> CDP-1,2-dioctadec-11-enoylglycerol + Diphosphate  (cytosol)
   Genes: WP_012676782.1 or WP_015898873.1

41. Phosphatidylglycerol synthase (n-C18:1), EC 2.7.8.5
   CDP-1,2-dioctadec-11-enoylglycerol + Glycerol 3-phosphate -> CMP + H+ + Phosphatidylglycerophosphate (dioctadec-11-enoyl, n-C18:1)  (cytosol)
   Genes: WP_012675404.1 or WP_012676285.1

42. Phosphatidylglycerol phosphate phosphatase (n-C18:1), EC 3.1.3.27
   H2O + Phosphatidylglycerophosphate (dioctadec-11-enoyl, n-C18:1) -> Phosphatidylglycerol (dioctadec-11-enoyl, n-C18:1) + Phosphate  (cytosol)
   Genes: WP_049756076.1

43. Diacylglycerol kinase (n-C16:0), EC 2.7.1.107
   1,2-Diacyl-sn-glycerol (dihexadecanoyl, n-C16:0) + ATP -> ADP + H+ + 1,2-dihexadecanoyl-sn-glycerol 3-phosphate  (cytosol)

44. Glycerophosphodiester phosphodiesterase (Glycerophosphoethanolamine), EC 3.1.4.46
   Sn-Glycero-3-phosphoethanolamine + H2O -> Ethanolamine + Glycerol 3-phosphate + H+  (cytosol)
   Genes: WP_012675356.1

45. Glycerol-3-phosphate dehydrogenase (NAD), EC 1.1.1.94
   Glycerol 3-phosphate + NAD+ <-> Dihydroxyacetone phosphate + H+ + NADH  (cytosol)
   Genes: WP_012676266.1

46. Glycerol-3-phosphate dehydrogenase (NADP), EC 1.1.1.94
   Dihydroxyacetone phosphate + H+ + NADPH -> Glycerol 3-phosphate + NADP+  (cytosol)
   Genes: WP_012676266.1

47. Lysophospholipase L2 (2-acylglycerophosphoglycerol, n-C12:0)
   2-Acyl-sn-glycero-3-phosphoglycerol (n-C12:0) + H2O -> Dodecanoate (n-C12:0) + Glycerophosphoglycerol + H+  (cytosol)

48. 2-acyl-glycerophospho-ethanolamine acyltransferase (n-C12:0)
   2-Acyl-sn-glycero-3-phosphoethanolamine (n-C12:0) + ATP + Dodecanoate (n-C12:0) -> AMP + Phosphatidylethanolamine (didodecanoyl, n-C12:0) + Diphosphate  (cytosol)
   Genes: WP_015899037.1

49. 2-acyl-glycerophospho-glycerol acyltransferase (n-C12:0)
   2-Acyl-sn-glycero-3-phosphoglycerol (n-C12:0) + ATP + Dodecanoate (n-C12:0) -> AMP + Phosphatidylglycerol (didodecanoyl, n-C12:0) + Diphosphate  (cytosol)
   Genes: WP_015899037.1

50. Glycerophosphodiester phosphodiesterase (Glycerophosphoglycerol), EC 3.1.4.46
   Glycerophosphoglycerol + H2O -> Glycerol + Glycerol 3-phosphate + H+  (cytosol)
   Genes: WP_012675356.1

51. Lysophospholipase L2 (2-acylglycerophosphoglycerol, n-C14:0)
   2-Acyl-sn-glycero-3-phosphoglycerol (n-C14:0) + H2O -> Glycerophosphoglycerol + H+ + Tetradecanoate (n-C14:0)  (cytosol)

52. 2-acyl-glycerophospho-ethanolamine acyltransferase (n-C14:0)
   2-Acyl-sn-glycero-3-phosphoethanolamine (n-C14:0) + ATP + Tetradecanoate (n-C14:0) -> AMP + Phosphatidylethanolamine (ditetradecanoyl, n-C14:0) + Diphosphate  (cytosol)
   Genes: WP_015899037.1

53. 2-acyl-glycerophospho-glycerol acyltransferase (n-C14:0)
   2-Acyl-sn-glycero-3-phosphoglycerol (n-C14:0) + ATP + Tetradecanoate (n-C14:0) -> AMP + Phosphatidylglycerol (ditetradecanoyl, n-C14:0) + Diphosphate  (cytosol)
   Genes: WP_015899037.1

54. Lysophospholipase L2 (2-acylglycerophosphoglycerol, n-C14:1)
   2-Acyl-sn-glycero-3-phosphoglycerol (n-C14:1) + H2O -> Glycerophosphoglycerol + H+ + Tetradecenoate (n-C14:1)  (cytosol)

55. 2-acyl-glycerophospho-ethanolamine acyltransferase (n-C14:1)
   2-Acyl-sn-glycero-3-phosphoethanolamine (n-C14:1) + ATP + Tetradecenoate (n-C14:1) -> AMP + Phosphatidylethanolamine (ditetradec-7-enoyl, n-C14:1) + Diphosphate  (cytosol)
   Genes: WP_015899037.1

56. 2-acyl-glycerophospho-glycerol acyltransferase (n-C14:1)
   2-Acyl-sn-glycero-3-phosphoglycerol (n-C14:1) + ATP + Tetradecenoate (n-C14:1) -> AMP + Phosphatidylglycerol (ditetradec-7-enoyl, n-C14:1) + Diphosphate  (cytosol)
   Genes: WP_015899037.1

57. Lysophospholipase L2 (2-acylglycerophosphoglycerol, n-C16:0)
   2-Acyl-sn-glycero-3-phosphoglycerol (n-C16:0) + H2O -> Glycerophosphoglycerol + H+ + Hexadecanoate (n-C16:0)  (cytosol)

58. 2-acyl-glycerophospho-ethanolamine acyltransferase (n-C16:0), EC 2.3.1.40
   2-Acyl-sn-glycero-3-phosphoethanolamine (n-C16:0) + ATP + Hexadecanoate (n-C16:0) -> AMP + Phosphatidylethanolamine (dihexadecanoyl, n-C16:0) + Diphosphate  (cytosol)
   Genes: WP_015899037.1

59. 2-acyl-glycerophospho-glycerol acyltransferase (n-C16:0)
   2-Acyl-sn-glycero-3-phosphoglycerol (n-C16:0) + ATP + Hexadecanoate (n-C16:0) -> AMP + Phosphatidylglycerol (dihexadecanoyl, n-C16:0) + Diphosphate  (cytosol)
   Genes: WP_015899037.1

60. Lysophospholipase L2 (2-acylglycerophosphoglycerol, n-C16:1)
   2-Acyl-sn-glycero-3-phosphoglycerol (n-C16:1) + H2O -> Glycerophosphoglycerol + H+ + Hexadecenoate (n-C16:1)  (cytosol)

61. 2-acyl-glycerophospho-ethanolamine acyltransferase (n-C16:1)
   2-Acyl-sn-glycero-3-phosphoethanolamine (n-C16:1) + ATP + Hexadecenoate (n-C16:1) -> AMP + Phosphatidylethanolamine (dihexadec-9enoyl, n-C16:1) + Diphosphate  (cytosol)
   Genes: WP_015899037.1

62. 2-acyl-glycerophospho-glycerol acyltransferase (n-C16:1)
   2-Acyl-sn-glycero-3-phosphoglycerol (n-C16:1) + ATP + Hexadecenoate (n-C16:1) -> AMP + Phosphatidylglycerol (dihexadec-9-enoyl, n-C16:1) + Diphosphate  (cytosol)
   Genes: WP_015899037.1

63. Lysophospholipase L2 (2-acylglycerophosphoglycerol, n-C18:0)
   2-Acyl-sn-glycero-3-phosphoglycerol (n-C18:0) + H2O -> Glycerophosphoglycerol + H+ + Octadecanoate (n-C18:0)  (cytosol)

64. 2-acyl-glycerophospho-ethanolamine acyltransferase (n-C18:0), EC 2.3.1.40
   2-Acyl-sn-glycero-3-phosphoethanolamine (n-C18:0) + ATP + Octadecanoate (n-C18:0) -> AMP + Phosphatidylethanolamine (dioctadecanoyl, n-C18:0) + Diphosphate  (cytosol)
   Genes: WP_015899037.1

65. 2-acyl-glycerophospho-glycerol acyltransferase (n-C18:0)
   2-Acyl-sn-glycero-3-phosphoglycerol (n-C18:0) + ATP + Octadecanoate (n-C18:0) -> AMP + Phosphatidylglycerol (dioctadecanoyl, n-C18:0) + Diphosphate  (cytosol)
   Genes: WP_015899037.1

66. Lysophospholipase L2 (2-acylglycerophosphoglycerol, n-C18:1)
   2-Acyl-sn-glycero-3-phosphoglycerol (n-C18:1) + H2O -> Glycerophosphoglycerol + H+ + Octadecenoate (n-C18:1)  (cytosol)

67. 2-acyl-glycerophospho-ethanolamine acyltransferase (n-C18:1)
   2-Acyl-sn-glycero-3-phosphoethanolamine (n-C18:1) + ATP + Octadecenoate (n-C18:1) -> AMP + Phosphatidylethanolamine (dioctadec-11-enoyl, n-C18:1) + Diphosphate  (cytosol)
   Genes: WP_015899037.1

68. 2-acyl-glycerophospho-glycerol acyltransferase (n-C18:1)
   2-Acyl-sn-glycero-3-phosphoglycerol (n-C18:1) + ATP + Octadecenoate (n-C18:1) -> AMP + Phosphatidylglycerol (dioctadec-11-enoyl, n-C18:1) + Diphosphate  (cytosol)
   Genes: WP_015899037.1

69. Phosphatidate phosphatase (periplasmic, n-C16:0), EC 3.1.3.4
   H2O + 1,2-dihexadecanoyl-sn-glycerol 3-phosphate -> 1,2-Diacyl-sn-glycerol (dihexadecanoyl, n-C16:0) + Phosphate  (periplasm)

70. Phosphatidylglycerol phosphate phosphatase (periplasm, n-C14:0), EC 3.1.3.27
   H2O + Phosphatidylglycerophosphate (didodecanoyl, n-C12:0) -> Phosphatidylglycerol (didodecanoyl, n-C12:0) + Phosphate  (periplasm)
   Genes: WP_049756076.1

71. Phospholipase A1 (phosphatidylglycerol, n-C12:0) (periplasm)
   H2O + Phosphatidylglycerol (didodecanoyl, n-C12:0) -> 2-Acyl-sn-glycero-3-phosphoglycerol (n-C12:0) + Dodecanoate (n-C12:0) + H+  (periplasm)

72. Phosphatidylglycerol phosphate phosphatase (periplasm, n-C14:0)
   H2O + Phosphatidylglycerophosphate (ditetradecanoyl, n-C14:0) -> Phosphatidylglycerol (ditetradecanoyl, n-C14:0) + Phosphate  (periplasm)
   Genes: WP_049756076.1

73. Phospholipase A1 (phosphatidylglycerol, n-C14:0) (periplasm)
   H2O + Phosphatidylglycerol (ditetradecanoyl, n-C14:0) -> 2-Acyl-sn-glycero-3-phosphoglycerol (n-C14:0) + H+ + Tetradecanoate (n-C14:0)  (periplasm)

74. Phosphatidylglycerol phosphate phosphatase (periplasm, n-C14:1)
   H2O + Phosphatidylglycerophosphate (ditetradec-7-enoyl, n-C14:1) -> Phosphatidylglycerol (ditetradec-7-enoyl, n-C14:1) + Phosphate  (periplasm)
   Genes: WP_049756076.1

75. Phospholipase A1 (phosphatidylglycerol, n-C14:1) (periplasm)
   H2O + Phosphatidylglycerol (ditetradec-7-enoyl, n-C14:1) -> 2-Acyl-sn-glycero-3-phosphoglycerol (n-C14:1) + H+ + Tetradecenoate (n-C14:1)  (periplasm)

76. Phosphatidylglycerol phosphate phosphatase (periplasm, n-C16:0), EC 3.1.3.27
   H2O + Phosphatidylglycerophosphate (dihexadecanoyl, n-C16:0) -> Phosphatidylglycerol (dihexadecanoyl, n-C16:0) + Phosphate  (periplasm)
   Genes: WP_049756076.1

77. Phospholipase A1 (phosphatidylglycerol, n-C16:0) (periplasm)
   H2O + Phosphatidylglycerol (dihexadecanoyl, n-C16:0) -> 2-Acyl-sn-glycero-3-phosphoglycerol (n-C16:0) + H+ + Hexadecanoate (n-C16:0)  (periplasm)

78. Phosphatidylglycerol phosphate phosphatase (periplasm, n-C16:1), EC 3.1.3.27
   H2O + Phosphatidylglycerophosphate (dihexadec-9-enoyl, n-C16:1) -> Phosphatidylglycerol (dihexadec-9-enoyl, n-C16:1) + Phosphate  (periplasm)
   Genes: WP_049756076.1

79. Phospholipase A1 (phosphatidylglycerol, n-C16:1) (periplasm)
   H2O + Phosphatidylglycerol (dihexadec-9-enoyl, n-C16:1) -> 2-Acyl-sn-glycero-3-phosphoglycerol (n-C16:1) + H+ + Hexadecenoate (n-C16:1)  (periplasm)

80. Phosphatidylglycerol phosphate phosphatase (periplasm, n-C18:0), EC 3.1.3.27
   H2O + Phosphatidylglycerophosphate (dioctadecanoyl, n-C18:0) -> Phosphatidylglycerol (dioctadecanoyl, n-C18:0) + Phosphate  (periplasm)
   Genes: WP_049756076.1

81. Phospholipase A1 (phosphatidylglycerol, n-C18:0) (periplasm)
   H2O + Phosphatidylglycerol (dioctadecanoyl, n-C18:0) -> 2-Acyl-sn-glycero-3-phosphoglycerol (n-C18:0) + H+ + Octadecanoate (n-C18:0)  (periplasm)

82. Phospholipase A2 (phosphatidylglycerol, n-C18:0) (periplasm)
   H2O + Phosphatidylglycerol (dioctadecanoyl, n-C18:0) -> 1-Acyl-sn-glycero-3-phosphoglycerol (n-C18:0) + H+ + Octadecanoate (n-C18:0)  (periplasm)

83. Lysophospholipase L1 (2-acylglycerophosphoglycerol, n-C18:0) (periplasm)
   1-Acyl-sn-glycero-3-phosphoglycerol (n-C18:0) + H2O -> Glycerophosphoglycerol + H+ + Octadecanoate (n-C18:0)  (periplasm)

84. Phosphatidylglycerol phosphate phosphatase (periplasm, n-C18:1), EC 3.1.3.27
   H2O + Phosphatidylglycerophosphate (dioctadec-11-enoyl, n-C18:1) -> Phosphatidylglycerol (dioctadec-11-enoyl, n-C18:1) + Phosphate  (periplasm)
   Genes: WP_049756076.1

85. Phospholipase A1 (phosphatidylglycerol, n-C18:1) (periplasm)
   H2O + Phosphatidylglycerol (dioctadec-11-enoyl, n-C18:1) -> 2-Acyl-sn-glycero-3-phosphoglycerol (n-C18:1) + H+ + Octadecenoate (n-C18:1)  (periplasm)

86. Phospholipase A2 (phosphatidylglycerol, n-C18:1) (periplasm)
   H2O + Phosphatidylglycerol (dioctadec-11-enoyl, n-C18:1) -> 1-Acyl-sn-glycero-3-phosphoglycerol (n-C18:1) + H+ + Octadecenoate (n-C18:1)  (periplasm)

87. Lysophospholipase L1 (2-acylglycerophosphoglycerol, n-C18:1) (periplasm)
   1-Acyl-sn-glycero-3-phosphoglycerol (n-C18:1) + H2O -> Glycerophosphoglycerol + H+ + Octadecenoate (n-C18:1)  (periplasm)

88. Phospholipase A1 (phosphatidylethanolamine, n-C12:0) (periplasm)
   H2O + Phosphatidylethanolamine (didodecanoyl, n-C12:0) -> 2-Acyl-sn-glycero-3-phosphoethanolamine (n-C12:0) + Dodecanoate (n-C12:0) + H+  (periplasm)

89. Phospholipase A1 (phosphatidylethanolamine, n-C14:0) (periplasm)
   H2O + Phosphatidylethanolamine (ditetradecanoyl, n-C14:0) -> 2-Acyl-sn-glycero-3-phosphoethanolamine (n-C14:0) + H+ + Tetradecanoate (n-C14:0)  (periplasm)

90. Phospholipase A1 (phosphatidylethanolamine, n-C14:1) (periplasm)
   H2O + Phosphatidylethanolamine (ditetradec-7-enoyl, n-C14:1) -> 2-Acyl-sn-glycero-3-phosphoethanolamine (n-C14:1) + H+ + Tetradecenoate (n-C14:1)  (periplasm)

91. Phospholipase A1 (phosphatidylethanolamine, n-C16:0) (periplasm), EC 3.1.1.32
   H2O + Phosphatidylethanolamine (dihexadecanoyl, n-C16:0) -> 2-Acyl-sn-glycero-3-phosphoethanolamine (n-C16:0) + H+ + Hexadecanoate (n-C16:0)  (periplasm)

92. Phospholipase A1 (phosphatidylethanolamine, n-C16:1) (periplasm)
   H2O + Phosphatidylethanolamine (dihexadec-9enoyl, n-C16:1) -> 2-Acyl-sn-glycero-3-phosphoethanolamine (n-C16:1) + H+ + Hexadecenoate (n-C16:1)  (periplasm)

93. Phospholipase A1 (phosphatidylethanolamine, n-C18:0) (periplasm), EC 3.1.1.32
   H2O + Phosphatidylethanolamine (dioctadecanoyl, n-C18:0) -> 2-Acyl-sn-glycero-3-phosphoethanolamine (n-C18:0) + H+ + Octadecanoate (n-C18:0)  (periplasm)

94. Phospholipase A1 (phosphatidylethanolamine, n-C18:1) (periplasm)
   H2O + Phosphatidylethanolamine (dioctadec-11-enoyl, n-C18:1) -> 2-Acyl-sn-glycero-3-phosphoethanolamine (n-C18:1) + H+ + Octadecenoate (n-C18:1)  (periplasm)